Organism: Cucumis sativus L.
Source: MapMan bin assignment (PLAZA 5.0)

Genes assigned to this bin (2):
- CsaV3_4G024340
- CsaV3_3G035460

MapMan bin: Protein biosynthesis > ribosome biogenesis > large ribosomal subunit (LSU) > LSU proteome > component RPL4
Identifier: 17.1.2.1.2
Parent bin: Protein biosynthesis > ribosome biogenesis > large ribosomal subunit (LSU) > LSU proteome
